# DNA replication - Clostridium novyi
KEGG pathway cno03030
Organism: Clostridium novyi (Prokaryotes > Bacteria > Clostridia > Clostridium)
Projected from a reference pathway through KEGG orthologs, so not all of it need apply to this organism.
Class: Genetic Information Processing > Replication and repair

Genes
* dnaE (NT01CX_1296): DNA polymerase III, alpha chain [K02337; EC 2.7.7.7]
* polC (NT01CX_2140): DNA polymerase III, alpha subunit, Gram-positive type [K03763; EC 2.7.7.7]
* dnaX (NT01CX_0825): DNA polymerase III, gamma and tau subunits [K02343; EC 2.7.7.7]
* NT01CX_0759: DNA polymerase III, delta subunit, putative [K02341; EC 2.7.7.7]
* NT01CX_0066: conserved hypothetical protein [K02340; EC 2.7.7.7]
* dnaN (NT01CX_0866): DNA polymerase III, beta subunit [K02338; EC 2.7.7.7]
* dnaB (NT01CX_0891): replicative DNA helicase [K02314; EC 5.6.2.3]
* dnaG (NT01CX_0038): DNA primase [K02316; EC 2.7.7.101]
* NT01CX_0884: single-stranded DNA binding protein [K03111]
* NT01CX_1561: Single-strand binding protein family [K03111]
* NT01CX_2206: ribonuclease H [K03470; EC 3.1.26.4]
* NT01CX_1677: DNA polymerase I, polA [K02335; EC 2.7.7.7]
* ligA (NT01CX_0434): DNA ligase, NAD-dependent [K01972; EC 6.5.1.2]
